EMBL GEMs Phaeospirillum molischianum DSM 120: genome-scale metabolic model of Phaeospirillum molischianum DSM 120
Built automatically with CarveMe from the RefSeq genome (Machado et al. 2018, PMID 30192979).

The model has 1478 reactions, 1088 metabolites and 688 genes. Metabolites by compartment: cytosol 782, periplasm 175, extracellular space 131.
The model file names no subsystems; reactions are grouped by the subsystem or pathway that their identifiers have in BiGG, VMH, KEGG or MetaCyc, so a group may be only a fragment of its pathway.

Subsystems (reactions, genes):
- Cofactor and Prosthetic Group Biosynthesis: 134, 112
- Exchange and demand reactions: 131, 0
- Glycerophospholipid metabolism: 122, 16
- Cell Envelope Biosynthesis: 110, 42
- Transport, Inner Membrane: 98, 48
- Transport, Outer Membrane Porin: 65, 2
- Nucleotide Salvage Pathway: 65, 42
- Alternate Carbon Metabolism: 61, 49
- Membrane Lipid Metabolism: 53, 23
- Transport: 42, 39
- Inorganic Ion Transport and Metabolism: 37, 31
- Lipopolysaccharide Biosynthesis / Recycling: 35, 23
- Murein Recycling: 27, 18
- Arginine and proline metabolism: 26, 17
- Transport, extracellular: 24, 9
- Transport, Outer Membrane: 22, 6
- Glycolysis / Gluconeogenesis: 22, 30
- Tyrosine, Tryptophan, and Phenylalanine Metabolism: 22, 25
- Purine and Pyrimidine Biosynthesis: 21, 19
- Reactions with no subsystem: 21, 14
- Methionine Metabolism: 20, 18
- Valine, leucine, and isoleucine metabolism: 16, 14
- Oxidative Phosphorylation: 15, 17
- PHAs Metabolism: 14, 1
- Citric Acid Cycle: 13, 17
- Threonine and Lysine Metabolism: 13, 18
- Folate Metabolism: 12, 6
- Murein Biosynthesis: 12, 7
- Pyruvate metabolism: 11, 11
- Cysteine Metabolism: 11, 22
- Histidine metabolism: 11, 12
- Membrane Metabolism: 9, 1
- Glycine and Serine Metabolism: 8, 8
- Alanine and Aspartate Metabolism: 7, 15
- Pentose phosphate pathway: 7, 5
- Amino acids and related molecules: 7, 5
- Lipids: 6, 3
- Vitamins and Cofactor Biosynthesis: 6, 4
- Lysine metabolism: 6, 3
- Nitrogen metabolism: 5, 10
- Valine, leucine and isoleucine degradation: 5, 4
- Energy Metabolism: 5, 7
- 4 hydroxyphenylacetate catabolism: 4, 1
- Sulfur metabolism: 4, 4
- Fatty Acid Metabolism: 4, 0
- Methylglyoxal Metabolism: 4, 3
- Anaplerotic Reactions: 4, 5
- NAD Metabolism: 4, 2
- Fatty Acid Degradation: 3, 3
- Butanoate metabolism: 3, 3
- Nucleotide Metabolism: 3, 3
- Nucleotides: 3, 1
- TCA cycle: 3, 3
- Polyprenyl Metabolism: 3, 2
- Fatty acid activation: 3, 3
- Glutamate metabolism: 3, 4
- Glycine, serine, alanine, and threonine metabolism: 3, 2
- Central Metabolism: 3, 3
- Amino Acid Metabolism: 3, 2
- Tyrosine metabolism: 2, 1
- Galactose metabolism: 2, 1
- Tryptophan metabolism: 2, 1
- Purine metabolism: 2, 0
- Glycine, serine and threonine metabolism: 2, 1
- Pyrimidine metabolism: 2, 2
- Riboflavin metabolism: 2, 3
- Fructose and mannose metabolism: 2, 2
- Nitrite metabolism: 2, 2
- Sugar Metabolism: 2, 0
- Biomass and maintenance functions: 2, 2
- Respiration: 2, 2
- Nucleotides and nucleic acids: 2, 4
- Ubiquinone and other terpenoid-quinone biosynthesis: 1, 1
- Aromatic Compounds Degradation, B Ketoadipate pathway: 1, 0
- Benzoate degradation: 1, 1
- Urea cycle and metabolism of amino groups: 1, 1
- Aminosugars metabolism: 1, 0
- Carbohydrate Metabolism: 1, 1
- Propanoate metabolism: 1, 3
- Coenzymes and prosthetic groups: 1, 1
- Purine metabolism (De novo): 1, 2
- IMP Biosynthesis: 1, 2
- Redox Metabolism: 1, 1
- Cellulose Metabolism: 1, 1
- Other Amino Acid Metabolism: 1, 2
- Fatty acid synthesis: 1, 0
- Glyoxylate and dicarboxylate metabolism: 1, 1
- Glycerolipid metabolism: 1, 1
- Glyoxylate Metabolism: 1, 1
- Glutathione metabolism: 1, 1
- Terpenoid backbone biosynthesis: 1, 1
- Photosynthesis: 1, 1
- 1 2 Propanediol Catabolism: 1, 0
- Other: 1, 0
- Nitrate Reduction Pathway: 1, 0
- ORN transport: 1, 0
- Folate biosynthesis: 1, 1
- Aromatic Acid Breakdown: 1, 0
- Putative Transporters: 1, 1
- Vitamin B6 metabolism: 1, 2
- Cofactor Metabolism: 1, 1
- Glycogen and sucrose metabolism: 1, 1
- Alanine, aspartate and glutamate metabolism: 1, 1
- Oxidoreduction of electron transfer metabolites: 1, 1
- SUCC transport: 1, 1
- Phosphate and sulfur: 1, 2
- Sulfur Cysteine and methionine metabolism: 1, 0
- Lipopolysaccharide biosynthesis: 1, 1
- Cofactor and Prosthetic Group Metabolism: 1, 3
- Aminosugar metabolism: 1, 1

Biomass reaction Biomass reaction: 0.000215957 10-Formyltetrahydrofolate + 0.497466 L-Alanine + 0.000215957 S-Adenosyl-L-methionine + 0.286451 L-Arginine + 0.233442 L-Asparagine + 0.233442 L-Aspartate + 52.4155 ATP + 0.00504062 Calcium + 0.00504062 Chloride + 0.000557809 Coenzyme A + 9.68419e-05 Co2+ + 0.129292 CTP + 0.000686609 Cu2+ + 0.0886878 L-Cysteine + 0.0253397 DATP + 0.0261638 DCTP + 0.0261638 DGTP + 0.0253397 DTTP + 0.000215957 Flavin adenine dinucleotide oxidized + 0.00650293 Fe2+ + 0.00756142 Fe3+ + 0.254849 L-Glutamine + 0.254849 L-Glutamate + 0.59329 Glycine + 0.208303 GTP + 47.0666 H2O + 0.0917461 L-Histidine + 0.281354 L-Isoleucine + 0.189029 Potassium + 0.436303 L-Leucine + 0.332324 L-Lysine + 0.148832 L-Methionine + 0.00840103 Magnesium + 0.000215957 5,10-Methylenetetrahydrofolate + 0.000669178 Mn2+ + 9.68419e-05 Menaquinol 8 + 0.00177318 Nicotinamide adenine dinucleotide + 0.000432883 Nicotinamide adenine dinucleotide phosphate + 0.179414 L-Phenylalanine + 0.214074 L-Proline + 0.000215957 Pyridoxal 5'-phosphate + 0.000215957 Riboflavin + 0.208977 L-Serine + 0.004201 Sulfate + 0.000215957 5,6,7,8-Tetrahydrofolate + 0.000215957 Thiamine diphosphate + 0.245675 L-Threonine + 0.0550478 L-Tryptophan + 0.133541 L-Tyrosine + 0.0968419 Undecaprenyl-diphospho-N-acetylmuramoyl-(N-acetylglucosamine)-L-ala-D-glu-meso-2,6-diaminopimeloyl-D-ala-D-ala + 0.139553 UTP + 0.409798 L-Valine + 0.000330231 Zinc => 52.2462 ADP + 52.2462 H+ + 52.242 Phosphate + 0.749462 Diphosphate